Teichoic acid biosynthesis - Tenacibaculum ovolyticum
KEGG pathway tov00552
Organism: Tenacibaculum ovolyticum (Prokaryotes > Bacteria > Bacteroidota > Tenacibaculum)
Derived from the reference map by orthology, which does not show that the pathway is active here.
Class: Metabolism > Glycan biosynthesis and metabolism

Reactions:
  di-trans,poly-cis-Undecaprenyl diphosphate => di-trans,poly-cis-Undecaprenyl phosphate. di-trans,poly-cis-Undecaprenyl diphosphate + H2O <=> di-trans,poly-cis-Undecaprenyl phosphate + Orthophosphate (R05627, EC 3.6.1.27). Catalysed by undecaprenyl-diphosphatase: PG911_02155; undecaprenyl-diphosphatase: PG911_14515.
